Solute transport > carrier-mediated transport > solute transporter (MTCC)
Setaria italica, MapMan bin assignment (PLAZA 5.0)

Identifier: 24.2.13
Parent bin: Solute transport > carrier-mediated transport

Genes assigned to this bin (63):
Seita.1G044200 Seita.4G138600 Seita.1G044800 Seita.7G002100 Seita.9G556700 Seita.9G457100 Seita.5G290200 Seita.2G108400 Seita.1G264000 Seita.9G520900 Seita.6G133100 Seita.7G116300 Seita.4G223600 Seita.1G332300 Seita.6G212900 Seita.5G442300 Seita.9G455600 Seita.9G459100 Seita.6G185600 Seita.9G311700 Seita.9G440400 Seita.7G116500 Seita.9G189100 Seita.3G275000 Seita.7G175300
Seita.5G179900 Seita.3G128300 Seita.1G030900 Seita.9G437700 Seita.3G164400 Seita.3G254100 Seita.9G103600 Seita.8G002000 Seita.9G088300 Seita.8G252200 Seita.5G156700 Seita.5G206700 Seita.4G222300 Seita.9G491600 Seita.1G297800 Seita.5G051800 Seita.5G015400 Seita.2G228300 Seita.3G074500 Seita.5G015100 Seita.3G346400 Seita.9G311800 Seita.2G259500 Seita.1G045300 Seita.9G484300
Seita.5G145600 Seita.2G222200 Seita.3G102300 Seita.9G510000 Seita.9G011600 Seita.9G556900 Seita.2G302200 Seita.8G062800 Seita.5G098800 Seita.7G332700 Seita.4G082700 Seita.5G464300 Seita.9G254900
